DNA damage response > nonhomologous end-joining (NHEJ) repair > LIG4-XRCC4 ligase complex > component XRCC4
Malus domestica, MapMan bin assignment (PLAZA 5.0)

Identifier: 14.4.3.2
Parent bin: DNA damage response > nonhomologous end-joining (NHEJ) repair > LIG4-XRCC4 ligase complex

Genes assigned to this bin (1):
- MD13G1208000
